Xylan degradation in Sclerotinia trifoliorum

Class: Glycan degradation. Proteins placed by automatic annotation (unreviewed entries).

Other members. Genes: SCLTRI_LOCUS1055 (A0A8H2VN43), SCLTRI_LOCUS10614 (A0A8H2W7M1), SCLTRI_LOCUS7078 (A0A8H2ZQY2), SCLTRI_LOCUS9692 (A0A8H2ZSD8)
